Organism: Flammeovirga MY04, genome GCF_001682195.2 (Bacteroidota); 33 of 33 orthologous groups of one pathway present.

- RplA, Ribosomal protein L1 (COG0081): MY04_RS18505 (WP_101958154.1, 231 aa)
- RplB, Ribosomal protein L2 (COG0090): MY04_RS18705 (WP_066212189.1, 274 aa)
- RplC, Ribosomal protein L3 (COG0087): MY04_RS18690 (WP_066212185.1, 206 aa)
- RplD, Ribosomal protein L4 (COG0088): MY04_RS18695 (WP_066212187.1, 205 aa)
- RplE, Ribosomal protein L5 (COG0094): MY04_RS18380 (WP_066212090.1, 182 aa)
- RplF, Ribosomal protein L6P/L9E (COG0097): MY04_RS18395 (WP_066212092.1, 184 aa)
- RplI, Ribosomal protein L9 (COG0359): MY04_RS04870 (WP_066207156.1, 147 aa)
- RplJ, Ribosomal protein L10 (COG0244): MY04_RS18500 (WP_066212125.1, 181 aa)
- RplK, Ribosomal protein L11 (COG0080): MY04_RS18510 (WP_066212129.1, 147 aa)
- RplL, Ribosomal protein L7/L12 (COG0222): MY04_RS18495 (WP_066212123.1, 125 aa)
- RplM, Ribosomal protein L13 (COG0102): MY04_RS16475 (WP_066211397.1, 147 aa)
- RplN, Ribosomal protein L14 (COG0093): MY04_RS18370 (WP_066212081.1, 122 aa)
- RplO, Ribosomal protein L15 (COG0200): MY04_RS18415 (WP_044228401.1, 149 aa)
- RplP, Ribosomal protein L16/L10AE (COG0197): MY04_RS18355 (WP_066212076.1, 141 aa)
- RplQ, Ribosomal protein L17 (COG0203): MY04_RS18460 (WP_066212112.1, 159 aa)
- RplR, Ribosomal protein L18 (COG0256): MY04_RS18400 (WP_066212094.1, 117 aa)
- RplS, Ribosomal protein L19 (COG0335): MY04_RS01590 (WP_066205370.1, 117 aa)
- RplT, Ribosomal protein L20 (COG0292): MY04_RS06830 (WP_066207953.1, 115 aa)
- RplU, Ribosomal protein L21 (COG0261): MY04_RS20310 (WP_066212899.1, 103 aa)
- RplV, Ribosomal protein L22 (COG0091): MY04_RS18715 (WP_066212193.1, 132 aa)
- RplW, Ribosomal protein L23 (COG0089): MY04_RS18700 (WP_044229482.1, 95 aa)
- RplX, Ribosomal protein L24 (COG0198): MY04_RS18375 (WP_066212088.1, 107 aa)
- RplY, Ribosomal protein L25 (general stress protein Ctc) (COG1825): MY04_RS15400 (WP_066211005.1, 193 aa)
- RpmA, Ribosomal protein L27 (COG0211): MY04_RS20315 (WP_066212902.1, 86 aa)
- RpmB, Ribosomal protein L28 (COG0227): MY04_RS17145 (WP_066211674.1, 78 aa)
- RpmC, Ribosomal protein L29 (COG0255): MY04_RS18360 (WP_066212077.1, 110 aa)
- RpmD, Ribosomal protein L30/L7E (COG1841): MY04_RS18410 (WP_044228404.1, 59 aa)
- RpmE, Ribosomal protein L31 (COG0254): MY04_RS16500 (WP_066211405.1, 80 aa)
- RpmF, Ribosomal protein L32 (COG0333): MY04_RS05385 (WP_066207416.1, 68 aa)
- RpmG, Ribosomal protein L33 (COG0267): MY04_RS17150 (WP_044212429.1, 60 aa)
- RpmH, Ribosomal protein L34 (COG0230): MY04_RS17495 (WP_084005944.1, 52 aa)
- RpmI, Ribosomal protein L35 (COG0291): MY04_RS06825 (WP_044200946.1, 64 aa)
- RpmJ, Ribosomal protein L36 (COG0257): MY04_RS18435 (WP_084005960.1, 38 aa)

Pathway or system: Ribosome 50S subunit.
